Organism: Setophaga kirtlandii. Proteins placed by automatic annotation (unreviewed entries).

Sub-pathway: serotonin from L-tryptophan
Step 1 of 2: tryptophan 5-monooxygenase (EC 1.14.16.4). Genes: Tph1 (SETKIR_R05251, A0A7L0QU15)
  (6R)-L-erythro-5,6,7,8-tetrahydrobiopterin + L-tryptophan + O2 = 5-hydroxy-L-tryptophan + (4aS,6R)-4a-hydroxy-L-erythro-5,6,7,8-tetrahydrobiopterin [RHEA:16709]

Pathway: serotonin biosynthesis (aromatic compound metabolism) in Setophaga kirtlandii.
